Organism: Gemmatimonas aurantiaca T-27. Proteins placed by automatic annotation (unreviewed entries).

Member: molybdopterin adenylyltransferase (EC 2.7.7.75). Genes: mog (GAU_0232, C1A4W4)
  molybdopterin + ATP + H(+) = adenylyl-molybdopterin + diphosphate [RHEA:31331]
Member: molybdopterin molybdotransferase (EC 2.10.1.1). Genes: moeA (GAU_2462, C1AB98)
  adenylyl-molybdopterin + molybdate = Mo-molybdopterin + AMP + H(+) [RHEA:35047]
Member: GTP 3',8-cyclase (EC 4.1.99.22). Genes: moaA (GAU_1671, C1A903)
  GTP + AH2 + S-adenosyl-L-methionine = (8S)-3',8-cyclo-7,8-dihydroguanosine 5'-triphosphate + 5'-deoxyadenosine + L-methionine + A + H(+) [RHEA:49576]
Member: cyclic pyranopterin monophosphate synthase (EC 4.6.1.17). Genes: moaC (GAU_2226, C1A9U1)
  (8S)-3',8-cyclo-7,8-dihydroguanosine 5'-triphosphate = cyclic pyranopterin phosphate + diphosphate [RHEA:49580]

Pathway: molybdopterin biosynthesis (cofactor biosynthesis) in Gemmatimonas aurantiaca T-27.
